Protein lipoylation via endogenous pathway in Pseudidiomarina insulisalsae

Class: Protein modification. Proteins placed by automatic annotation (unreviewed entries).

Sub-pathway: protein N(6)-(lipoyl)lysine from octanoyl-[acyl-carrier-protein]
Step 1 of 2: lipoyl(octanoyl) transferase (EC 2.3.1.181). Genes: lipB (CWI71_08420, A0A432YER2)
  octanoyl-[ACP] + L-lysyl-[protein] = N(6)-octanoyl-L-lysyl-[protein] + holo-[ACP] + H(+) [RHEA:17665]
Step 2 of 2: lipoyl synthase (EC 2.8.1.8). Genes: lipA (CWI71_08415, A0A432YER6)
  [[Fe-S] cluster scaffold protein carrying a second [4Fe-4S](2+) cluster] + N(6)-octanoyl-L-lysyl-[protein] + 2 oxidized [2Fe-2S]-[ferredoxin] + 2 S-adenosyl-L-methionine + 4 H(+) = [[Fe-S] cluster scaffold protein] + N(6)-[(R)-dihydrolipoyl]-L-lysyl-[protein] + 4 Fe(3+) + 2 hydrogen sulfide + 2 5'-deoxyadenosine + 2 L-methionine + 2 reduced [2Fe-2S]-[ferredoxin] [RHEA:16585]
